GDP-L-fucose biosynthesis via de novo pathway in Psittacicella gerlachiana

Class: Nucleotide-sugar biosynthesis. Proteins placed by automatic annotation (unreviewed entries).

Sub-pathway: GDP-L-fucose from GDP-alpha-D-mannose
Step 2 of 2: GDP-L-fucose synthase (EC 1.1.1.271). Genes: fcl (CKF59_06440, A0A3A1Y535)
  GDP-beta-L-fucose + NADP(+) = GDP-4-dehydro-alpha-D-rhamnose + NADPH + H(+) [RHEA:18885]
